Corynebacterium-Pseudopelargi (paromita98/RECONSTRUCTION-OF-GENOME-SCALE-METABOLIC-MODEL): formaldehyde assimilation I (serine pathway)
Organism: Corynebacterium pseudopelargi
7 reactions and 4 genes.

- NAD + L-Malate ⇌ H+ + NADH + Oxaloacetate in the cytosol. (S)-malate:NAD+ oxidoreductase (EC 1.1.1.37), encoded by NZ_CP033898_1_551187_552155.
- 2-Phospho-D-glycerate ⇌ H2O + Phosphoenolpyruvate in the cytosol. 2-phospho-D-glycerate hydro-lyase (phosphoenolpyruvate-forming) (EC 4.2.1.11), encoded by NZ_CP033898_1_1588086_1586815.
- H2O + DPG → Phosphate + 2 H+ + 3-Phosphoglycerate in the cytosol. 2,3-bisphospho-D-glycerate 2-phosphohydrolase (EC 5.4.2.11, 3.1.3.13), encoded by NZ_CP033898_1_2128075_2127377.
- 2-Phospho-D-glycerate ⇌ 3-Phosphoglycerate in the cytosol. 2-Phospho-D-glycerate 2,3-phosphomutase (EC 5.4.2.11, 3.1.3.13), encoded by NZ_CP033898_1_2128075_2127377.
- 3-Phospho-D-erythronate ⇌ H2O + Phosphoenol-4-deoxy-3-tetrulosonate in the cytosol. 3-Phospho-D-erythronate hydro-lyase (EC 4.2.1.11), encoded by NZ_CP033898_1_1588086_1586815.
- H2O + Glycine + 5-10-Methylenetetrahydrofolate ⇌ L-Serine + Tetrahydrofolate in the cytosol. 5,10-Methylenetetrahydrofolate:glycine hydroxymethyltransferase (EC 2.1.2.1), encoded by NZ_CP033898_1_1576504_1575263.
- L-Serine + H4MPT → H2O + Glycine + 5,10-Methylenetetrahydromethanopterin in the cytosol. 5,10-methylenetetrahydromethanopterin:glycine hydroxymethyltransferase (EC 2.1.2.1), encoded by NZ_CP033898_1_1576504_1575263. Closed in the default model.